MapMan bin: Nucleotide metabolism > pyrimidines > catabolism > dihydropyrimidine dehydrogenase (PYD1)
Species: Setaria italica
Database: MapMan bin assignment (PLAZA 5.0)
Identifier: 6.2.4.3
Parent bin: Nucleotide metabolism > pyrimidines > catabolism

Genes assigned to this bin (1):
- Seita.1G312400
